Carbohydrate metabolism > sucrose metabolism > translocation
Musa acuminata, MapMan bin assignment (PLAZA 5.0)

Identifier: 3.1.3
Parent bin: Carbohydrate metabolism > sucrose metabolism
Child terms with annotated genes: Carbohydrate metabolism > sucrose metabolism > translocation > sucrose transporter (1)

Carbohydrate metabolism > sucrose metabolism > translocation > sucrose transporter (1):
Ma01_g02210
